Folate transport and metabolism - Scomber japonicus (chub mackerel)
KEGG pathway sjo04981
Organism: Scomber japonicus (chub mackerel) (Eukaryotes > Animals > Fishes > other Teleostei)
The steps and any description are KEGG's general ones. This genome's genes are matched to them by orthology.
Class: Organismal Systems > Digestive system

Genes
zgc:153031 (128359538): zgc:153031 [K00287; EC 1.5.1.3]
dhfr (128364780): dihydrofolate reductase [K00287; EC 1.5.1.3]
mthfd1b (128375033): C-1-tetrahydrofolate synthase, cytoplasmic [K00288; EC 1.5.1.5, 3.5.4.9, 6.3.4.3]
128364714: betaine--homocysteine S-methyltransferase 1-like [K00544; EC 2.1.1.5]
128364715: betaine--homocysteine S-methyltransferase 1-like [K00544; EC 2.1.1.5]
128364815: betaine--homocysteine S-methyltransferase 1-like [K00544; EC 2.1.1.5]
128365203: betaine--homocysteine S-methyltransferase 1-like [K00544; EC 2.1.1.5]
128380740: betaine--homocysteine S-methyltransferase 1 [K00544; EC 2.1.1.5]
zgc:172121 (128362189): homocysteine S-methyltransferase YbgG [K00547; EC 2.1.1.10]
mtr (128381776): methionine synthase [K00548; EC 2.1.1.13]
tyms (128382137): thymidylate synthase [K00560; EC 2.1.1.45]
shmt2 (128355570): serine hydroxymethyltransferase, mitochondrial [K00600; EC 2.1.2.1]
128356960: serine hydroxymethyltransferase, mitochondrial-like [K00600; EC 2.1.2.1]
shmt1 (128378508): serine hydroxymethyltransferase, cytosolic [K00600; EC 2.1.2.1]
128365158: folylpolyglutamate synthase, mitochondrial-like isoform X1 [K01930; EC 6.3.2.17]
fpgs (128380082): folylpolyglutamate synthase, mitochondrial [K01930; EC 6.3.2.17]
mthfs (128355511): 5,10-methenyltetrahydrofolate synthetase (5-formyltetrahydrofolate cyclo-ligase) [K01934; EC 6.3.3.2]
abcc6a (128375695): multidrug resistance-associated protein 1 [K05665; EC 7.6.2.3]
abcc1 (128378292): multidrug resistance-associated protein 1 [K05665; EC 7.6.2.3]
128380336: multidrug resistance-associated protein 1-like isoform X1 [K05665; EC 7.6.2.3]
abcc2 (128373102): canalicular multispecific organic anion transporter 1 [K05666]
abcc3 (128380961): ATP-binding cassette sub-family C member 3 [K05667]
128360058: ATP-binding cassette sub-family C member 5-like [K05668]
wu:fb13g09 (128363185): ATP-binding cassette sub-family C member 5 [K05668]
128354094: ATP-binding cassette sub-family C member 4-like isoform X1 [K05673]
128354213: ATP-binding cassette sub-family C member 4-like [K05673]
128367577: ATP-binding cassette sub-family C member 4-like [K05673]
128370455: broad substrate specificity ATP-binding cassette transporter ABCG2-like [K05681]
abcg2b (128377452): broad substrate specificity ATP-binding cassette transporter ABCG2b [K05681]
128384069: broad substrate specificity ATP-binding cassette transporter ABCG2-like [K05681]
slc22a6l (128371386): solute carrier family 22 member 6 [K08203]
folr (128360990): folate receptor [K13649]
slco2b1 (128370999): solute carrier organic anion transporter family member 2B1 [K14352]
slc19a1 (128354508): reduced folate transporter [K14609]
slc46a1 (128360254): proton-coupled folate transporter isoform X1 [K14613]
mthfr (128357914): methylenetetrahydrofolate reductase [K25004; EC 1.5.1.53]
